Organism: Tarenaya hassleriana
Source: MapMan bin assignment (PLAZA 5.0)

Genes assigned to this bin (1):
- THA.LOC104800579

MapMan bin: DNA damage response > homologous recombination repair (HR) > Smc5-Smc6 complex > NSE5-NSE6 subcomplex > component NSE5
Identifier: 14.3.6.3.1
Parent bin: DNA damage response > homologous recombination repair (HR) > Smc5-Smc6 complex > NSE5-NSE6 subcomplex
